MapMan bin: Co-factor and vitamine metabolism > lumichrome
Species: Eucalyptus grandis
Database: MapMan bin assignment (MapMan 3, Phytozome 201)
Identifier: 18.1009
Parent bin: Co-factor and vitamine metabolism

Genes assigned to this bin (1):
- lumichrome
